Organism: Mycolicibacterium alvei. Proteins placed by automatic annotation (unreviewed entries).

Sub-pathway: L-histidine from 5-phospho-alpha-D-ribose 1-diphosphate
Step 1 of 9: ATP phosphoribosyltransferase (EC 2.4.2.17). Genes: hisG (MALV_03720, A0A6N4UNN4)
  1-(5-phospho-beta-D-ribosyl)-ATP + diphosphate = 5-phospho-alpha-D-ribose 1-diphosphate + ATP [RHEA:18473]
Step 2 of 9: phosphoribosyl-ATP diphosphatase (EC 3.6.1.31). Genes: hisE (MALV_03710, A0A6N4UJB0)
  1-(5-phospho-beta-D-ribosyl)-ATP + H2O = 1-(5-phospho-beta-D-ribosyl)-5'-AMP + diphosphate + H(+) [RHEA:22828]
Step 3 of 9: phosphoribosyl-AMP cyclohydrolase (EC 3.5.4.19); phosphoribosyl-ATP diphosphatase (EC 3.6.1.31). Genes: hisI (MALV_09290, A0A6N4UQ81)
  1-(5-phospho-beta-D-ribosyl)-5'-AMP + H2O = 1-(5-phospho-beta-D-ribosyl)-5-[(5-phospho-beta-D-ribosylamino)methylideneamino]imidazole-4-carboxamide [RHEA:20049]
  1-(5-phospho-beta-D-ribosyl)-ATP + H2O = 1-(5-phospho-beta-D-ribosyl)-5'-AMP + diphosphate + H(+) [RHEA:22828]
Step 4 of 9: 1-(5-phosphoribosyl)-5-[(5-phosphoribosylamino)methylideneamino]imidazole-4-carboxamide isomerase (EC 5.3.1.16); phosphoribosylanthranilate isomerase (EC 5.3.1.24). Genes: priA_1 (MALV_09320, A0A6N4UQ83)
  1-(5-phospho-beta-D-ribosyl)-5-[(5-phospho-beta-D-ribosylamino)methylideneamino]imidazole-4-carboxamide = 5-[(5-phospho-1-deoxy-D-ribulos-1-ylimino)methylamino]-1-(5-phospho-beta-D-ribosyl)imidazole-4-carboxamide [RHEA:15469]
  N-(5-phospho-beta-D-ribosyl)anthranilate = 1-(2-carboxyphenylamino)-1-deoxy-D-ribulose 5-phosphate [RHEA:21540]
Step 5 of 9: imidazole glycerol-phosphate synthase (EC 4.3.2.10). Genes: hisF (MALV_09300, A0A6N4UPE1)
  5-[(5-phospho-1-deoxy-D-ribulos-1-ylimino)methylamino]-1-(5-phospho-beta-D-ribosyl)imidazole-4-carboxamide + L-glutamine = D-erythro-1-(imidazol-4-yl)glycerol 3-phosphate + 5-amino-1-(5-phospho-beta-D-ribosyl)imidazole-4-carboxamide + L-glutamate + H(+) [RHEA:24793]
Step 5 of 9: imidazole glycerol-phosphate synthase (EC 4.3.2.10); glutaminase (EC 3.5.1.2). Genes: hisH (MALV_09330, A0A6N4UN44)
  5-[(5-phospho-1-deoxy-D-ribulos-1-ylimino)methylamino]-1-(5-phospho-beta-D-ribosyl)imidazole-4-carboxamide + L-glutamine = D-erythro-1-(imidazol-4-yl)glycerol 3-phosphate + 5-amino-1-(5-phospho-beta-D-ribosyl)imidazole-4-carboxamide + L-glutamate + H(+) [RHEA:24793]
  L-glutamine + H2O = L-glutamate + NH4(+) [RHEA:15889]
Step 6 of 9: imidazoleglycerol-phosphate dehydratase (EC 4.2.1.19). Genes: hisB (MALV_09340, A0A6N4UN01)
  D-erythro-1-(imidazol-4-yl)glycerol 3-phosphate = 3-(imidazol-4-yl)-2-oxopropyl phosphate + H2O [RHEA:11040]
Step 7 of 9: histidinol-phosphate transaminase (EC 2.6.1.9). Genes: hisC (MALV_09350, A0A6N4ULW9)
  L-histidinol phosphate + 2-oxoglutarate = 3-(imidazol-4-yl)-2-oxopropyl phosphate + L-glutamate [RHEA:23744]
Step 8 of 9: histidinol-phosphatase (EC 3.1.3.15). Genes: MALV_18070 (A0A6N4UTF0)
  L-histidinol phosphate + H2O = L-histidinol + phosphate [RHEA:14465]
Step 9 of 9: histidinol dehydrogenase (EC 1.1.1.23). Genes: hisD (MALV_09360, A0A6N4UQK6)
  L-histidinol + 2 NAD(+) + H2O = L-histidine + 2 NADH + 3 H(+) [RHEA:20641]

Pathway: L-histidine biosynthesis (amino-acid biosynthesis) in Mycolicibacterium alvei.
